Osmoregulated periplasmic glucan (OPG) biosynthesis in Erwinia tasmaniensis Et1/99

Class: Glycan metabolism. Proteins placed by automatic annotation (unreviewed entries).

Other members. Genes: opgH (ETA_20640, B2VDH5), opgG (ETA_20650, B2VDH6), mdoC (ETA_20660, B2VDI1), mdoD (ETA_12180, B2VIN9)
